Ectoine biosynthesis in Salibacterium halotolerans

Class: Amine and polyamine biosynthesis. Proteins placed by automatic annotation (unreviewed entries).

Sub-pathway: L-ectoine from L-aspartate 4-semialdehyde
Step 1 of 3: diaminobutyrate--2-oxoglutarate transaminase (EC 2.6.1.76). Genes: SAMN05518683_10725 (A0A1I5RFY2)
  L-2,4-diaminobutanoate + 2-oxoglutarate = L-aspartate 4-semialdehyde + L-glutamate [RHEA:11160]
Step 2 of 3: diaminobutyrate acetyltransferase (EC 2.3.1.178). Genes: ectA (SAMN05518683_10724, A0A1I5RF63)
  L-2,4-diaminobutanoate + acetyl-CoA = (2S)-4-acetamido-2-aminobutanoate + CoA + H(+) [RHEA:16901]
Step 3 of 3: ectoine synthase (EC 4.2.1.108). Genes: ectC (SAMN05518683_10726, A0A1I5RFC3)
  (2S)-4-acetamido-2-aminobutanoate = L-ectoine + H2O [RHEA:17281]
